MapMan bin: Protein modification > targeting peptide maturation > plastid > stromal processing peptidase (SPP)
Species: Aegilops tauschii
Database: MapMan bin assignment (PLAZA 5.0)
Identifier: 18.11.3.5
Parent bin: Protein modification > targeting peptide maturation > plastid

Genes assigned to this bin (1):
- AET7Gv20963600
